CRISPR-Cas system in Brevinematales bacterium NS

Genome GCA_025266855.1 (Spirochaetota); 11 of 46 orthologous groups present.

- Csm5, CRISPR-Cas system type III CSM-effector complex subunit Csm5, RAMP superfamily Cas7 group (COG1332): BREVNS_1742 (QJR22492.1, 361 aa)
- Csm3, CRISPR-Cas system type III CSM-effector complex subunit Csm3, RAMP superfamily Cas7 group (COG1337): BREVNS_1740 (QJR22490.1, 226 aa)
- Cas2, CRISPR/Cas system-associated endoribonuclease Cas2 (COG1343): BREVNS_1747 (QJR22497.1, 91 aa), BREVNS_1748 (QJR22498.1, 96 aa)
- Cas10, CRISPR/Cas system-associated protein Cas10, large subunit of type III CRISPR-Cas systems, contains HD superfamily nuclease domain (COG1353): BREVNS_1738 (QJR22488.1, 754 aa)
- Csm2, CRISPR-Cas system type III CSM-effector complex small subunit Csm2 (COG1421): BREVNS_1739 (QJR22489.1, 137 aa)
- Csx1, CRISPR/Cas system-associated protein Csx1, contains CARF domain (COG1517): BREVNS_1736 (QJR22486.1, 440 aa)
- Cas1, CRISPR-Cas system-associated integrase Cas1 (COG1518): BREVNS_1410 (QJR22160.1, 113 aa), BREVNS_1746 (QJR22496.1, 352 aa)
- Csm4, CRISPR-Cas system type III CSM-effector complex subunit Csm4, RAMP superfamily Cas5 group (COG1567): BREVNS_1741 (QJR22491.1, 311 aa)
- Cas6, CRISPR/Cas system endoribonuclease Cas6, RAMP superfamily (COG1583): BREVNS_1546 (QJR22296.1, 259 aa), BREVNS_1550 (QJR22300.1, 243 aa)
- Csa3, CRISPR-associated protein Csa3, CARF domain (COG3415): BREVNS_0699 (QJR21449.1, 361 aa), BREVNS_1023 (QJR21773.1, 401 aa), BREVNS_1498 (QJR22248.1, 146 aa), BREVNS_1772 (QJR22522.1, 401 aa), BREVNS_2056 (QJR22806.1, 415 aa)
- Cas6a, CRISPR/Cas system endoribonuclease Cas6, RAMP superfamily (COG5551): BREVNS_1737 (QJR22487.1, 315 aa)
Not found in this genome: Cas3 (COG1203), Cmr4 (COG1336), Cmr1 (COG1367), Cas4 (COG1468), Cmr6 (COG1604), Cas5 (COG1688), Cmr3 (COG1769), Cas7 (COG1857), Cas3 (COG2254), Cmr5 (COG3337), Cas9 (COG3513), Cas7 (COG3649), Csm6 (COG4006), Cas4 (COG4343), Cas10d (COG5930), Cas12a (COG5931), Cas3f (COG5932), Cas5f (COG5933), Cas6e (COG5934), Cas6f (COG5935), Cas7f (COG5936), Cas8a4 (COG5937), Cas8b1 (COG5938), Cas8b2 (COG5939), Cas8b3 (COG5940), Cas8c (COG5941), Cas8e (COG5942), Cas8f (COG5943), Cas8g1 (COG5944), Csb1gr7 (COG5945), Csb5gr5 (COG5946), Csc1gr5 (COG5947), Csc2gr7 (COG5948), Cse2gr11 (COG5949), Csx10gr5 (COG5950)
